MARCHF8: predicted functional interactions
Reactome functional interaction network. Organism: Homo sapiens.

- MARCHF8 has a predicted functional interaction (classifier score) with MARCHF1 (0.90).